MapMan bin: Protein translocation > peroxisome > importomer translocation system > cargo-receptor docking complex
Species: Acer truncatum
Database: MapMan bin assignment (PLAZA 5.0)
Identifier: 23.4.1.2
Parent bin: Protein translocation > peroxisome > importomer translocation system
Child terms with annotated genes: Protein translocation > peroxisome > importomer translocation system > cargo-receptor docking complex > component Pex13 (2); Protein translocation > peroxisome > importomer translocation system > cargo-receptor docking complex > component Pex14 (2)

Protein translocation > peroxisome > importomer translocation system > cargo-receptor docking complex > component Pex13 (2):
- Atru.chr4.1339
- Atru.chr6.3488

Protein translocation > peroxisome > importomer translocation system > cargo-receptor docking complex > component Pex14 (2):
Atru.chr11.2035 Atru.chr9.2475
